LPS lipid A biosynthesis in Herbaspirillum seropedicae SmR1

Class: Bacterial outer membrane biogenesis. Proteins placed by automatic annotation (unreviewed entries).

Member: glucosamine-1-phosphate N-acetyltransferase (EC 2.3.1.157); UDP-N-acetylglucosamine diphosphorylase (EC 2.7.7.23). Genes: glmU (Hsero_4423, D8IVT2)
  alpha-D-glucosamine 1-phosphate + acetyl-CoA = N-acetyl-alpha-D-glucosamine 1-phosphate + CoA + H(+) [RHEA:13725]
  N-acetyl-alpha-D-glucosamine 1-phosphate + UTP + H(+) = UDP-N-acetyl-alpha-D-glucosamine + diphosphate [RHEA:13509]
Member: UDP-3-O-(3-hydroxymyristoyl)glucosamine N-acyltransferase (EC 2.3.1.191). Genes: lpxD (Hsero_2188, D8IU25)
  a UDP-3-O-[(3R)-3-hydroxyacyl]-alpha-D-glucosamine + a (3R)-hydroxyacyl-[ACP] = a UDP-2-N,3-O-bis[(3R)-3-hydroxyacyl]-alpha-D-glucosamine + holo-[ACP] + H(+) [RHEA:53836]
Member: lipid-A-disaccharide synthase (EC 2.4.1.182). Genes: lpxB (Hsero_2191, D8IU28)
  a lipid X + a UDP-2-N,3-O-bis[(3R)-3-hydroxyacyl]-alpha-D-glucosamine = a lipid A disaccharide + UDP + H(+) [RHEA:67828]
